AGORA2 Lactobacillus casei ERR2221325: Tryptophan metabolism
Organism: Lactobacillus casei ERR2221325
7 reactions and 8 genes.
Reactions are grouped by the subsystem they have in other AGORA2 strains.

1. Acetyl Coenzyme A C-Acetyltransferase, EC 2.3.1.9
   2 Acetyl-CoA <=> Acetoacetyl-CoA + CoA  (cytoplasm)
   Genes: ERR2221325.contigs.RAST.CDS.3295 or ERR2221325.contigs.RAST.CDS.3295

2. anthranilate phosphoribosyltransferase, EC 2.4.2.18
   anthranilate + 5-Phospho-alpha-D-ribose 1-diphosphate => Diphosphate + N-(5-Phospho-D-ribosyl)anthranilate  (cytoplasm)
   Genes: ERR2221325.contigs.RAST.CDS.550 or ERR2221325.contigs.RAST.CDS.2329

3. phosphoribosylanthranilate isomerase, EC 5.3.1.24
   N-(5-Phospho-D-ribosyl)anthranilate <=> 1-(2-Carboxyphenylamino)-1-deoxy-D-ribulose 5-phosphate  (cytoplasm)
   Genes: ERR2221325.contigs.RAST.CDS.2332

4. indole-3-glycerol-phosphate synthase, EC 4.1.1.48
   1-(2-Carboxyphenylamino)-1-deoxy-D-ribulose 5-phosphate + H+ => C-(3-Indolyl)-glycerol 3-phosphate + CO2 + H2O  (cytoplasm)
   Genes: ERR2221325.contigs.RAST.CDS.2330 or ERR2221325.contigs.RAST.CDS.2331

5. tryptophan synthase (indoleglycerol phosphate), EC 4.2.1.20
   C-(3-Indolyl)-glycerol 3-phosphate + L-serine => Glyceraldehyde 3-phosphate + H2O + L-tryptophan  (cytoplasm)
   Genes: ERR2221325.contigs.RAST.CDS.2333 and ERR2221325.contigs.RAST.CDS.2334

6. (1S,2R)-1-C-(indol-3-yl)glycerol 3-phosphate, EC 4.2.1.20
   C-(3-Indolyl)-glycerol 3-phosphate <=> Glyceraldehyde 3-phosphate + Indole  (cytoplasm)
   Genes: ERR2221325.contigs.RAST.CDS.2334 and ERR2221325.contigs.RAST.CDS.2333

7. tryptophan synthase (indole), EC 4.2.1.122, 4.2.1.20
   Indole + L-serine => H2O + L-tryptophan  (cytoplasm)
   Genes: ERR2221325.contigs.RAST.CDS.2333 and ERR2221325.contigs.RAST.CDS.2334